Starch and sucrose metabolism - Spongiibacter taiwanensis
KEGG pathway staw00500
Organism: Spongiibacter taiwanensis (Prokaryotes > Bacteria > other Gammaproteobacteria > Spongiibacter)
The steps and any description are KEGG's general ones. This genome's genes are matched to them by orthology.
Only part of this genome's gene assignments is listed here.
Class: Metabolism > Carbohydrate metabolism

Reactions
- D-Glucose 1-phosphate => UDP-glucose. UTP + D-Glucose 1-phosphate <=> Diphosphate + UDP-glucose (R00289, EC 2.7.7.9). Catalysed by UTP--glucose-1-phosphate uridylyltransferase: galU (NCG89_07405).
- D-Glucose => D-Glucose 6-phosphate. ATP + D-Glucose <=> ADP + D-Glucose 6-phosphate (R00299, EC 2.7.1.2). Catalysed by glucokinase: glk (NCG89_06590).
- D-Glucose 6-phosphate <=> D-Fructose 6-phosphate (R00771, EC 5.3.1.9). Catalysed by glucose-6-phosphate isomerase: pgi (NCG89_07390).
- D-Fructose => D-Fructose 6-phosphate. ATP + D-Fructose <=> ADP + D-Fructose 6-phosphate (R00760, EC 2.7.1.4). Catalysed by fructokinase: NCG89_05565.
- Sucrose <=> D-Fructose + D-Glucose 1-phosphate. Sucrose + Orthophosphate <=> D-Fructose + D-Glucose 1-phosphate (R00803, EC 2.4.1.7). Catalysed by sucrose phosphorylase: NCG89_07885.
- UDP-glucose => Cellulose. UDP-glucose + Cellulose <=> UDP + Cellulose (R02889, EC 2.4.1.12). Catalysed by cellulose synthase (UDP-forming): bcsA (NCG89_15500).
